One subsystem of Gut microbiome atlas model msp_0784, a genome-scale metabolic model of unclassified Ruminococcaceae (metagenomic species pangenome msp_0784): 13 reactions.
The model file names no subsystems; reactions are grouped by the subsystem or pathway that their identifiers have in BiGG, VMH, KEGG or MetaCyc, so a group may be only a fragment of its pathway.

reaction | equation | compartment | EC | gene rule | PMID
rxn00735 | NADH + CO2 + 2-Oxobutyrate ⇌ NAD + D-erythro-3-Methylmalate | cytosol | 1.1.1.85 | - | -
rxn02751 | H2O + Citraconate ⇌ D-erythro-3-Methylmalate | cytosol | - | - | -
L-Valine:pyruvate aminotransferase | Pyruvate + L-Valine ⇌ L-Alanine + 3-Methyl-2-oxobutanoate | cytosol | 2.6.1.66 | - | -
3-Carboxy-3-hydroxy-4-methylpentanoate 3-methyl-2-oxobutanoate-lyase | H2O + Acetyl-CoA + 3-Methyl-2-oxobutanoate → CoA + H+ + 2-Isopropylmalate | cytosol | 2.3.3.13, 4.1.3.12 | - | -
2-Isopropylmalate hydro-lyase | 2-Isopropylmalate ⇌ H2O + 2-Isopropylmaleate | cytosol | 4.2.1.33 | - | -
3-Isopropylmalate hydro-lyase | 3-Isopropylmalate ⇌ H2O + 2-Isopropylmaleate | cytosol | 4.2.1.33 | - | -
(R)-2-Methylmalate hydro-lyase | D-Citramalate ⇌ H2O + Citraconate | cytosol | 4.2.1.35 | - | -
3-Isopropylmalate:NAD+ oxidoreductase | NAD + 3-Isopropylmalate ⇌ NADH + H+ + 2-isopropyl-3-oxosuccinate | cytosol | 1.1.1.85 | - | -
(R)-2,3-Dihydroxy-3-methylbutanoate:NADP+ oxidoreductase | NADPH + H+ + 2-Oxo-3-hydroxyisovalerate → NADP + 2,3-Dihydroxy-isovalerate | cytosol | 1.1.1.86 | - | -
2-aceto-2-hydroxybutanoate synthase | Pyruvate + H+ + 2-Oxobutyrate → CO2 + 2-Aceto-2-hydroxybutanoate | cytosol | 4.1.3.18 | - | -
(S)-2-Aceto-2-hydroxybutanoate:NADP+ oxidoreductase (isomerizing) | 2-Aceto-2-hydroxybutanoate ⇌ (R)-3-Hydroxy-3-methyl-2-oxopentanoate | cytosol | 1.1.1.86, 5.4.99.3 | - | -
(R)-2,3-Dihydroxy-3-methylpentanoate:NADP+ oxidoreductase | NADPH + H+ + (R)-3-Hydroxy-3-methyl-2-oxopentanoate → NADP + 2,3-Dihydroxy-3-methylvalerate | cytosol | 1.1.1.86 | - | -
(R)-2,3-Dihydroxy-3-methylpentanoate hydro-lyase | 2,3-Dihydroxy-3-methylvalerate → H2O + 3MOP | cytosol | 4.2.1.9 | - | -

Subsystem: Valine, leucine and isoleucine biosynthesis